Pathway: Histidine metabolism - Bathymodiolus thermophilus thioautotrophic gill symbiont
KEGG pathway bthg00340
Organism: Bathymodiolus thermophilus thioautotrophic gill symbiont (Prokaryotes > Bacteria > other Gammaproteobacteria > unclassified Gammaproteobacteria)
The steps and any description are KEGG's general ones. This genome's genes are matched to them by orthology.
Class: Metabolism > Amino acid metabolism

[Histidine biosynthesis, PRPP => histidine (module M00026, complete in this genome)]
1. 5-Phospho-alpha-D-ribose 1-diphosphate <=> 1-(5-Phospho-D-ribosyl)-ATP. 1-(5-Phospho-D-ribosyl)-ATP + Diphosphate <=> ATP + 5-Phospho-alpha-D-ribose 1-diphosphate (R01071, EC 2.4.2.17). Catalysed by ATP phosphoribosyltransferase: MS2017_0954; ATP phosphoribosyltransferase regulatory subunit: MS2017_1229.
2. 1-(5-Phospho-D-ribosyl)-ATP => Phosphoribosyl-AMP. 1-(5-Phospho-D-ribosyl)-ATP + H2O <=> Phosphoribosyl-AMP + Diphosphate (R04035, EC 3.6.1.31). Catalysed by phosphoribosyl-ATP pyrophosphohydrolase: MS2017_0431.
3. Phosphoribosyl-AMP => 5-(5-Phospho-D-ribosylaminoformimino)-1-(5-phosphoribosyl)-imidazole-4-carboxamide. Phosphoribosyl-AMP + H2O <=> 5-(5-Phospho-D-ribosylaminoformimino)-1-(5-phosphoribosyl)-imidazole-4-carboxamide (R04037, EC 3.5.4.19). Catalysed by phosphoribosyl-AMP cyclohydrolase: MS2017_0432.
4. 5-(5-Phospho-D-ribosylaminoformimino)-1-(5-phosphoribosyl)-imidazole-4-carboxamide <=> N-(5'-Phospho-D-1'-ribulosylformimino)-5-amino-1-(5''-phospho-D-ribosyl)-4-imidazolecarboxamide (R04640, EC 5.3.1.16). Catalysed by phosphoribosylformimino-5-aminoimidazole carboxamide ribotide isomerase: MS2017_0204.
5. N-(5'-Phospho-D-1'-ribulosylformimino)-5-amino-1-(5''-phospho-D-ribosyl)-4-imidazolecarboxamide => D-erythro-1-(Imidazol-4-yl)glycerol 3-phosphate. N-(5'-Phospho-D-1'-ribulosylformimino)-5-amino-1-(5''-phospho-D-ribosyl)-4-imidazolecarboxamide + L-Glutamine <=> D-erythro-1-(Imidazol-4-yl)glycerol 3-phosphate + 1-(5'-Phosphoribosyl)-5-amino-4-imidazolecarboxamide + L-Glutamate (R04558, EC 4.3.2.10). Catalysed by imidazole glycerol-phosphate synthase subunit HisF: MS2017_0070, MS2017_1529; imidazole glycerol-phosphate synthase subunit HisH: MS2017_0253.
6. D-erythro-1-(Imidazol-4-yl)glycerol 3-phosphate => 3-(Imidazol-4-yl)-2-oxopropyl phosphate. D-erythro-1-(Imidazol-4-yl)glycerol 3-phosphate <=> 3-(Imidazol-4-yl)-2-oxopropyl phosphate + H2O (R03457, EC 4.2.1.19). Catalysed by imidazoleglycerol-phosphate dehydratase: MS2017_0252.
7. 3-(Imidazol-4-yl)-2-oxopropyl phosphate <=> L-Histidinol phosphate. L-Histidinol phosphate + 2-Oxoglutarate <=> 3-(Imidazol-4-yl)-2-oxopropyl phosphate + L-Glutamate (R03243, EC 2.6.1.9). Catalysed by histidinol-phosphate aminotransferase: MS2017_0244, MS2017_0922.
8. L-Histidinol phosphate => L-Histidinol. L-Histidinol phosphate + H2O <=> L-Histidinol + Orthophosphate (R03013, EC 3.1.3.15). Catalysed by histidinol-phosphatase: MS2017_1789.
9. L-Histidinol => L-Histidinal. L-Histidinol + NAD+ <=> L-Histidinal + NADH + H+ (R03012, EC 1.1.1.23). Catalysed by histidinol dehydrogenase: MS2017_0953.
10. L-Histidinal => L-Histidine. L-Histidinal + H2O + NAD+ <=> L-Histidine + NADH + H+ (R01163, EC 1.1.1.23). Catalysed by histidinol dehydrogenase: MS2017_0953.

[Further reactions]
L-Glutamate + L-Cysteine => gamma-L-Glutamyl-L-cysteine. ATP + L-Glutamate + L-Cysteine <=> ADP + Orthophosphate + gamma-L-Glutamyl-L-cysteine (R00894, EC 6.3.2.2). Catalysed by glutamate---cysteine ligase: MS2017_0142.

[Modules complete in this genome]
Histidine biosynthesis, PRPP => histidine (M00026)
